Sec pathway in Antarctobacter heliothermus SMS3

Genome GCF_002237555.1 (Alphaproteobacteria); 8 of 9 orthologous groups present.

- SecA, Preprotein translocase subunit SecA (COG0653): ANTHELSMS3_RS03885 (WP_094033730.1, 904 aa)
- SecB, Preprotein translocase subunit SecB (COG1952): ANTHELSMS3_RS05175 (WP_094033946.1, 161 aa)
- SecE, Preprotein translocase subunit SecE (COG0690): ANTHELSMS3_RS03395 (WP_089280516.1, 67 aa)
- SecG, Protein translocase subunit SecG (COG1314): ANTHELSMS3_RS21120 (WP_094036596.1, 125 aa)
- SecY, Preprotein translocase subunit SecY (COG0201): ANTHELSMS3_RS03165 (WP_094033607.1, 455 aa)
- Srp, Signal recognition particle GTPase Srp/Ffh (COG0541): ANTHELSMS3_RS07260 (WP_094034289.1, 497 aa)
- FtsY, Signal recognition particle GTPase FtsY (COG0552): ANTHELSMS3_RS20030 (WP_094036408.1, 388 aa)
- YidC, Membrane protein insertase Oxa1/YidC/SpoIIIJ (COG0706): ANTHELSMS3_RS07525 (WP_094034331.1, 612 aa)
Not found in this genome: Oxa1 (COG1422)
